Oxidoreductases: acting on the CH-NH group of donors (EC 1.5) in the metabolic network bigg_iML1515 of Escherichia coli (strain K12)

- Pyrroline-5-carboxylate reductase (P5CR): (S)-1-pyrroline-5-carboxylate + NADPH + 2 H(+) => L-proline + NADP(+) [cytoplasm]. Genes: proC. EC 1.5.1.2
- Sarcosine oxidase (SARCOX): sarcosine + O2 + H2O => formaldehyde + glycine + H2O2 [cytoplasm]. Genes: solA. EC 1.5.3.1
- Proline dehydrogenase (q8) (PROD3): L-proline + ubiquinone-8 => (S)-1-pyrroline-5-carboxylate + ubiquinol-8 + H(+) [cytoplasm]. Genes: putA. EC 1.5.1.2
- 5,10-methylenetetrahydrofolate reductase (NADH) (MTHFR2): NADH + (6R)-5,10-methylene-5,6,7,8-tetrahydrofolate + H(+) => (6S)-5-methyl-5,6,7,8-tetrahydrofolate + NAD(+) [cytoplasm]. Genes: metF. EC 1.5.1.54
- Dihydropteridine reductase (DHPTDNR): NADPH + 6,7-Dihydropteridine => NADP(+) + 5,6,7,8-tetrahydropteridine [cytoplasm]. Genes: nfsB. EC 1.5.1.34
- Dihydropteridine reductase (NADH) (DHPTDNRN): NADH + 6,7-Dihydropteridine => NAD(+) + 5,6,7,8-tetrahydropteridine [cytoplasm]. Genes: nfsB. EC 1.5.1.34
- Flavin reductase (FLVR): NADPH + 2 H(+) + riboflavin => NADP(+) + 4a,5-dihydroriboflavin [cytoplasm]. Genes: (cysI and cysJ) or fre. EC 1.5.1.41
- Flavin reductase (NAD) (FLVRx): NADH + 2 H(+) + riboflavin => NAD(+) + 4a,5-dihydroriboflavin [cytoplasm]. Genes: fre. EC 1.5.1.41
- Methylenetetrahydrofolate dehydrogenase (NADP) (MTHFD): (6R)-5,10-methylene-5,6,7,8-tetrahydrofolate + NADP(+) <=> (6R)-5,10-methenyltetrahydrofolate + NADPH [cytoplasm]. Genes: folD. EC 1.5.1.5
- Dihydrofolate reductase (DHFR): (6S)-5,6,7,8-tetrahydrofolate + NADP(+) <=> NADPH + H(+) + 7,8-dihydrofolate [cytoplasm]. Genes: folA or folM. EC 1.5.1.3
- FAD reductase (FADRx): NADH + FAD => FADH2 + NAD(+) + H(+) [cytoplasm]. Genes: fre. EC 1.5.1.36, 1.5.1.37
- FAD reductase (FADRx2): FAD + NADPH => FADH2 + NADP(+) + H(+) [cytoplasm]. Genes: cysI and cysJ. EC 1.5.1.30
- N-methyltryptophan oxidase (MTRPOX): N(alpha)-methyl-L-tryptophan + O2 + H2O => formaldehyde + L-tryptophan + H2O2 [cytoplasm]. Genes: solA. EC 1.5.3.2
- FMN reductase (FMNRx2): FMN + NADPH => FMNH2 + NADP(+) + H(+) [cytoplasm]. Genes: (cysI and cysJ) or fre or ssuE. EC 1.5.1.38
- FMN reductase (FMNRx): NADH + FMN => FMNH2 + NAD(+) + H(+) [cytoplasm]. Genes: fre or ssuE. EC 1.5.1.41
- L-aspartate oxidase (ASPO5): L-aspartate + fumarate => Iminoaspartate + H(+) + succinate [cytoplasm]. Genes: nadB. EC 1.5.99
